# Protein homeostasis > ubiquitin-proteasome system > membrane-associated protein degradation

Organism: Capsicum annuum
Source: MapMan bin assignment (PLAZA 5.0)

Protein homeostasis > ubiquitin-proteasome system > membrane-associated protein degradation > CDC48-NPL4-UFD1 chaperone complex (13):
CAN.G1166.32 CAN.G1169.14 CAN.G1209.44 CAN.G1330.41 CAN.G1495.15 CAN.G1495.17 CAN.G170.102 CAN.G170.103 CAN.G1755.4 CAN.G309.14 CAN.G410.45 CAN.G707.5 CAN.G900.46

Protein homeostasis > ubiquitin-proteasome system > membrane-associated protein degradation > ER-associated protein degradation (ERAD) (21):
CAN.G1159.17, CAN.G397.37, CAN.G492.45, CAN.G786.19, CAN.G354.18, CAN.G1281.6, CAN.G1013.10, CAN.G25.1, CAN.G322.107, CAN.G953.9, CAN.G1008.16, CAN.G569.19, CAN.G134.108, CAN.G1227.21, CAN.G473.59, CAN.G465.9, CAN.G206.195, CAN.G953.5, CAN.G625.7, CAN.G25.6, CAN.G843.53

Protein homeostasis > ubiquitin-proteasome system > membrane-associated protein degradation > chloroplast-associated protein degradation (CHLORAD) (3):
- CAN.G1682.13
- CAN.G1682.14
- CAN.G742.36

Protein homeostasis > ubiquitin-proteasome system > membrane-associated protein degradation > lipid droplet-associated protein degradation (LDAD) (1):
- CAN.G567.74

Protein homeostasis > ubiquitin-proteasome system > membrane-associated protein degradation > inner nuclear membrane-associated protein degradation (INMAD) (2):
CAN.G1014.48, CAN.G664.5

Identifier: 19.2.4
Parent bin: Protein homeostasis > ubiquitin-proteasome system
Child terms with annotated genes: Protein homeostasis > ubiquitin-proteasome system > membrane-associated protein degradation > CDC48-NPL4-UFD1 chaperone complex (13); Protein homeostasis > ubiquitin-proteasome system > membrane-associated protein degradation > ER-associated protein degradation (ERAD) (21); Protein homeostasis > ubiquitin-proteasome system > membrane-associated protein degradation > chloroplast-associated protein degradation (CHLORAD) (3); Protein homeostasis > ubiquitin-proteasome system > membrane-associated protein degradation > lipid droplet-associated protein degradation (LDAD) (1); Protein homeostasis > ubiquitin-proteasome system > membrane-associated protein degradation > inner nuclear membrane-associated protein degradation (INMAD) (2)
